A KEGG organism pathway
Organism: Segatella hominis (Prokaryotes > Bacteria > Bacteroidota > Segatella)
Derived from the reference map by orthology, which does not show that the pathway is active here.
Only part of this genome's gene assignments is listed here.

Interactions and regulation (reference wiring, genes placed by orthology)
  Key: -> activation, -| inhibition, => induced expression, =| repressed expression, --- binding, -+- dissociation, ..> indirect effect, -/- lost interaction, ... state change.
  KUA50_015360 [luxS] is linked to R-THMF (relation type not given)

Genes
  KUA50_001705: anthranilate synthase component I family protein [K01657; EC 4.1.3.27]
  KUA50_006765: AMP-binding protein [K01897; EC 6.2.1.3]
  secA (KUA50_002095): preprotein translocase subunit SecA [K03070; EC 7.4.2.8]
  secE (KUA50_014285): preprotein translocase subunit SecE [K03073]
  secG (KUA50_002020): preprotein translocase subunit SecG [K03075]
  secY (KUA50_014450): preprotein translocase subunit SecY [K03076]
  ffh (KUA50_006600): signal recognition particle subunit SRP54 [K03106; EC 3.6.5.4]
  ftsY (KUA50_005220): fused signal recognition particle receptor [K03110]
  yajC (KUA50_007130): preprotein translocase subunit YajC [K03210]
  yidC (KUA50_003260): YidC/Oxa1 family membrane protein insertase [K03217]
  KUA50_015360: S-ribosylhomocysteine lyase [K07173; EC 4.4.1.21]
  ribD (KUA50_010750): diaminohydroxyphosphoribosylaminopyrimidine deaminase / 5-amino-6-(5-phosphoribosylamino)uracil reductase [K11752; EC 3.5.4.26, 1.1.1.193]
  secDF (KUA50_011130): SecD/SecF fusion protein [K12257]
  KUA50_012665: TolC family protein [K18139]
  KUA50_015250: efflux transporter outer membrane subunit [K18139]

Name of this pathway: Quorum sensing - Segatella hominis
KEGG pathway shoi02024
Class: Cellular Processes > Cellular community - prokaryotes
